One subsystem of ecModel_batch (Yeast-Species-GEMs, ec_Kluyveromyces_lactis_GEM), a genome-scale metabolic model of Kluyveromyces lactis: 4 reactions and 2 genes.

reaction | equation | compartment | EC | gene rule | PMID
phosphofructokinase (No1) | ATP + D-fructose 6-phosphate + 7.7809e-07 prot_Q03216 → ADP + D-fructose 1,6-bisphosphate + H+ | cytoplasm | - | PFK1 | -
phosphofructokinase (s7p) (No1) | ATP + sedoheptulose 7-phosphate + 7.7809e-07 prot_Q03216 → ADP + H+ + sedoheptulose 1,7-bisphosphate | cytoplasm | - | PFK1 | -
enolase (No1) | 2-phospho-D-glyceric acid + 1.2077e-06 prot_Q70CP7 → H2O + phosphoenolpyruvate | cytoplasm | - | ERR2 | -
enolase (reversible) (No1) | H2O + phosphoenolpyruvate + 8.1531e-06 prot_Q70CP7 → 2-phospho-D-glyceric acid | cytoplasm | - | ERR2 | -

Genes: ERR2, PFK1

Subsystem: RNA degradation